Organism: Rattus norvegicus (translated from human by orthology)
Modification: phosphorylation
Evidence: text mining, prediction, high-throughput screens or automatic expansion of pathway diagrams; not curated as such by hand; the effect may be indirect

Proteins and sites reported downstream:
Akt1: Ser473 [REACH; PMID 33193435]

Upstream protein: A0A0G2K4S5